Triacylglycerol biosynthesis in Actinopolyspora lacussalsi subsp. righensis

Class: Glycerolipid metabolism. Proteins placed by automatic annotation (unreviewed entries).

Member: diacylglycerol O-acyltransferase (EC 2.3.1.20). Genes: SAMN04487904_1183 (A0A1I7CE12)
  an acyl-CoA + a 1,2-diacyl-sn-glycerol = a triacyl-sn-glycerol + CoA [RHEA:10868]
